Methanogenesis from methylamine in Thermofilum pendens Hrk 5

Class: One-carbon metabolism. Proteins placed by automatic annotation (unreviewed entries).

Member: [methylamine--corrinoid protein] Co-methyltransferase (EC 2.1.1.248). Genes: Tpen_1211 (A1RZH9)
  Co(I)-[methylamine-specific corrinoid protein] + methylamine + H(+) = methyl-Co(III)-[methylamine-specific corrinoid protein] + NH4(+) [RHEA:26059]
